EMBL GEMs Vibrio alginolyticus NBRC 15630 ATCC 17749: Butanoate metabolism
Organism: Vibrio alginolyticus NBRC 15630 ATCC 17749
3 reactions and 4 genes.
The model file names no subsystems; reactions are grouped by the subsystem or pathway that their identifiers have in BiGG, VMH, KEGG or MetaCyc, so a group may be only a fragment of its pathway.

1. R R  butanediol dehydrogenase, EC 1.1.1.4
   NAD+ + R R 2 3 Butanediol ⇌ H+ + NADH + R Acetoin  (cytosol)
   Genes: WP_017819824.1

2. Acetoin dehydrogenase
   NADP+ + R Acetoin → H+ + NADPH + Diacetyl  (cytosol)
   Genes: WP_017821229.1

3. HCO3 equilibration reaction, EC 4.2.1.1
   CO2 + H2O ⇌ H+ + Bicarbonate  (cytosol)
   Genes: can [WP_005379996_1] or NAL94_RS01880 [WP_017821071_1] (can also be spontaneous)

Genes: WP_017821229.1, WP_017819824.1, can, NAL94_RS01880